Glycine cleavage in Caldimicrobium thiodismutans TF1

Genome GCF_001548275.1 (Thermodesulfobacteriota); 1 of 5 orthologous groups present.

- GcvH, Glycine cleavage system protein H (lipoate-binding) (COG0509): THC_RS08680 (WP_068516246.1, 142 aa)
Not found in this genome: GcvP1 (COG0403), GcvP2 (COG1003), GcvT (COG0404), Lpd (COG1249)
